A KEGG organism pathway
Organism: Polynucleobacter paneuropaeus (Prokaryotes > Bacteria > Betaproteobacteria > Polynucleobacter)
Projected from a reference pathway through KEGG orthologs, so not all of it need apply to this organism.

Reaction sequence 1:
1) Pimeloyl-[acyl-carrier protein] => 8-Amino-7-oxononanoate. Pimeloyl-[acyl-carrier protein] + L-Alanine <=> 8-Amino-7-oxononanoate + Acyl-carrier protein + CO2 (R10124, EC 2.3.1.47). Catalysed by 8-amino-7-oxononanoate synthase: DPM16_00845.
2) New starting compound: Pimeloyl-CoA => 8-Amino-7-oxononanoate. Pimeloyl-CoA + L-Alanine <=> 8-Amino-7-oxononanoate + CoA + CO2 (R03210, EC 2.3.1.47). Catalysed by 8-amino-7-oxononanoate synthase: DPM16_00845.
3) 8-Amino-7-oxononanoate => 7,8-Diaminononanoate. S-Adenosyl-L-methionine + 8-Amino-7-oxononanoate <=> S-Adenosyl-4-methylthio-2-oxobutanoate + 7,8-Diaminononanoate (R03231, EC 2.6.1.62). Catalysed by adenosylmethionine---8-amino-7-oxononanoate aminotransferase: DPM16_00850.
4) 7,8-Diaminononanoate => Dethiobiotin. ATP + 7,8-Diaminononanoate + CO2 <=> ADP + Orthophosphate + Dethiobiotin (R03182, EC 6.3.3.3). Catalysed by dethiobiotin synthetase: bioD (DPM16_00840).
5) Dethiobiotin => Biotin. Dethiobiotin + Sulfur donor + 2 S-Adenosyl-L-methionine + 2 e- + 2 H+ <=> Biotin + 2 L-Methionine + 2 5'-Deoxyadenosine (R01078, EC 2.8.1.6). Catalysed by biotin synthase: bioB (DPM16_00855).

Reaction sequence 2 (genes listed for only part of it):
1) Malonyl-[acyl-carrier protein] => Malonyl-[acp] methyl ester. S-Adenosyl-L-methionine + Malonyl-[acyl-carrier protein] <=> S-Adenosyl-L-homocysteine + Malonyl-[acp] methyl ester (R09543, EC 2.1.1.197). Catalysed by malonyl-CoA O-methyltransferase: DPM16_07505.
2) Malonyl-[acp] methyl ester => 3-Ketoglutaryl-[acp] methyl ester. Malonyl-[acp] methyl ester + Malonyl-[acyl-carrier protein] <=> 3-Ketoglutaryl-[acp] methyl ester + CO2 + Acyl-carrier protein (R10115, EC 2.3.1.179). Catalysed by 3-oxoacyl-[acyl-carrier-protein] synthase II: fabF (DPM16_05855).
3) 3-Ketoglutaryl-[acp] methyl ester => 3-Hydroxyglutaryl-[acp] methyl ester. 3-Ketoglutaryl-[acp] methyl ester + NADPH + H+ <=> 3-Hydroxyglutaryl-[acp] methyl ester + NADP+ (R10116, EC 1.1.1.100). Catalysed by 3-oxoacyl-[acyl-carrier protein] reductase: fabG (DPM16_05865), DPM16_01155.
4) 3-Hydroxyglutaryl-[acp] methyl ester => Enoylglutaryl-[acp] methyl ester. 3-Hydroxyglutaryl-[acp] methyl ester <=> Enoylglutaryl-[acp] methyl ester + H2O (R10117, EC 4.2.1.59). Catalysed by 3-hydroxyacyl-[acyl-carrier-protein] dehydratase: fabZ (DPM16_02960).
5) Enoylglutaryl-[acp] methyl ester => Glutaryl-[acp] methyl ester. Enoylglutaryl-[acp] methyl ester + NADPH + H+ <=> Glutaryl-[acp] methyl ester + NADP+ (R10118, EC 1.3.1.10). Catalysed by enoyl-[acyl-carrier protein] reductase I: DPM16_05605.
6) Glutaryl-[acp] methyl ester => 3-Ketopimeloyl-[acp] methyl ester. Glutaryl-[acp] methyl ester + Malonyl-[acyl-carrier protein] <=> 3-Ketopimeloyl-[acp] methyl ester + CO2 + Acyl-carrier protein (R10119, EC 2.3.1.179). Catalysed by 3-oxoacyl-[acyl-carrier-protein] synthase II: fabF.
7) 3-Ketopimeloyl-[acp] methyl ester => 3-Hydroxypimeloyl-[acp] methyl ester. 3-Ketopimeloyl-[acp] methyl ester + NADPH + H+ <=> 3-Hydroxypimeloyl-[acp] methyl ester + NADP+ (R10120, EC 1.1.1.100). Catalysed by 3-oxoacyl-[acyl-carrier protein] reductase: fabG, DPM16_01155.
8) 3-Hydroxypimeloyl-[acp] methyl ester => Enoylpimeloyl-[acp] methyl ester. 3-Hydroxypimeloyl-[acp] methyl ester <=> Enoylpimeloyl-[acp] methyl ester + H2O (R10121, EC 4.2.1.59). Catalysed by 3-hydroxyacyl-[acyl-carrier-protein] dehydratase: fabZ.
9) Enoylpimeloyl-[acp] methyl ester => Pimeloyl-[acyl-carrier protein] methyl ester. Enoylpimeloyl-[acp] methyl ester + NADPH + H+ <=> Pimeloyl-[acyl-carrier protein] methyl ester + NADP+ (R10122, EC 1.3.1.10). Catalysed by enoyl-[acyl-carrier protein] reductase I: DPM16_05605.
10) Pimeloyl-[acyl-carrier protein] methyl ester => Pimeloyl-[acyl-carrier protein]. Reaction R09725. No gene is listed for this step.

Further reactions:
- 8-Amino-7-(carboxyamino)nonanoate => Dethiobiotin. 8-Amino-7-(carboxyamino)nonanoate + ATP <=> Dethiobiotin + ADP + Orthophosphate (R12934, EC 6.3.3.3). Catalysed by dethiobiotin synthetase: bioD.
- Biotin => Biotinyl-5'-AMP. ATP + Biotin <=> Diphosphate + Biotinyl-5'-AMP (R01074, EC 6.3.4.15). Catalysed by BirA family transcriptional regulator, biotin operon repressor / biotin---[acetyl-CoA-carboxylase] ligase: DPM16_07635.
- Biotinyl-5'-AMP => Holo-[carboxylase]. Biotinyl-5'-AMP + Apo-[carboxylase] <=> AMP + Holo-[carboxylase] (R05145, EC 6.3.4.15). Catalysed by BirA family transcriptional regulator, biotin operon repressor / biotin---[acetyl-CoA-carboxylase] ligase: DPM16_07635.

Name of this pathway: Biotin metabolism - Polynucleobacter paneuropaeus
KEGG pathway poh00780
Class: Metabolism > Metabolism of cofactors and vitamins

Biotin (vitamin H or vitamin B7) is the essential cofactor of biotin-dependent carboxylases, such as pyruvate carboxylase and acetyl-CoA carboxylase. Mammals cannot synthesize biotin, while in bacteria, fungi, and plants it is synthesized from pimelate thioester through different pathways. In E. coli and many organisms, pimelate thioester is derived from malonyl-ACP. The pathway starts with the methylation to malonyl-ACP methyl ester, followed by the fatty acid chain elongation cycle to form pimeloyl-ACP methyl ester, which is then demethylated to form pimeloyl-ACP. Pimeloyl-ACP is converted to biotin through the final four steps in the biotin bicyclic ring assembly, which are conserved among biotin-producing organisms. In B. subtilis, biotin is derived from pimeloyl-ACP formed by oxidative cleavage of long-chain acyl-ACPs. Some bacteria synthesize biotin from pimeloyl-CoA derived from pimelate. Biotin is covalently attached to biotin-dependent carboxylase by biotin protein ligase, also known as holocarboxylase synthase in mammals, to form an active holocarboxylase. After degradation of the biotinylated carboxylase into biocytin, it is further degraded by biotinidase to release free biotin, which is recycled in holocarboxylase synthesis. Biotin is catabolized by beta-oxidation of the valeric acid side chain or oxidation of sulfur in the heterocyclic ring.

Modules complete in this genome:
- Biotin biosynthesis, pimeloyl-ACP/CoA => biotin (M00123)
